Lipoprotein biosynthesis (diacylglyceryl transfer) in Donghicola eburneus

Class: Protein modification. Proteins placed by automatic annotation (unreviewed entries).

Member: phosphatidylglycerol--prolipoprotein diacylglyceryl transferase (EC 2.5.1.145). Genes: lgt (KARMA_1016, A0A1M4MYJ4)
  L-cysteinyl-[prolipoprotein] + a 1,2-diacyl-sn-glycero-3-phospho-(1'-sn-glycerol) = an S-1,2-diacyl-sn-glyceryl-L-cysteinyl-[prolipoprotein] + sn-glycerol 1-phosphate + H(+) [RHEA:56712]
